A KEGG organism pathway
Organism: Pseudomonadaceae bacterium T75 (Prokaryotes > Bacteria > other Gammaproteobacteria > unclassified Pseudomonadaceae)
Genes are placed on KEGG's reference pathway by orthology. The organism may not use every step.

## Reactions
* sn-Glycerol 3-phosphate => 1-Acyl-sn-glycerol 3-phosphate. sn-Glycerol 3-phosphate + Acyl-CoA <=> 1-Acyl-sn-glycerol 3-phosphate + CoA (R00851, EC 2.3.1.15). Catalysed by glycerol-3-phosphate O-acyltransferase: plsB (OS670_20350).
* 1-Acyl-sn-glycerol 3-phosphate => Phosphatidate. Phosphatidate + CoA <=> 1-Acyl-sn-glycerol 3-phosphate + Acyl-CoA (R02241, EC 2.3.1.51). Catalysed by 1-acyl-sn-glycerol-3-phosphate acyltransferase: OS670_12665.
* Glycerol => sn-Glycerol 3-phosphate. ATP + Glycerol <=> ADP + sn-Glycerol 3-phosphate (R00847, EC 2.7.1.30). Catalysed by glycerol kinase: glpK (OS670_18835).
* Acyl phosphate + sn-Glycerol 3-phosphate => 1-Acyl-sn-glycerol 3-phosphate. Acyl phosphate + sn-Glycerol 3-phosphate <=> 1-Acyl-sn-glycerol 3-phosphate + Orthophosphate (R12241, EC 2.3.1.275). Catalysed by acyl phosphate:glycerol-3-phosphate acyltransferase: plsY (OS670_09700).
* D-Glycerate => 2-Phospho-D-glycerate. D-Glycerate + ATP <=> 2-Phospho-D-glycerate + ADP (R08572, EC 2.7.1.165). Catalysed by glycerate 2-kinase: OS670_18135.
* Glycerol <=> D-Glyceraldehyde. Glycerol + NADP+ <=> D-Glyceraldehyde + NADPH + H+ (R01041, EC 1.1.1.2). Catalysed by alcohol dehydrogenase (NADP+): OS670_19640.
* Acyl-[acyl-carrier protein] => Acyl phosphate. Acyl-[acyl-carrier protein] + Orthophosphate <=> Acyl phosphate + Acyl-carrier protein (R12240, EC 2.3.1.274). Catalysed by phosphate acyltransferase: plsX (OS670_19410).

Name of this pathway: Glycerolipid metabolism - Pseudomonadaceae bacterium T75
KEGG pathway pbau00561
Class: Metabolism > Lipid metabolism
